Photosynthesis > photophosphorylation > ATP synthase complex > assembly > assembly factor (BFA1)
Oropetium thomaeum, MapMan bin assignment (PLAZA 5.0)

Identifier: 1.1.9.3.2
Parent bin: Photosynthesis > photophosphorylation > ATP synthase complex > assembly

Genes assigned to this bin (1):
- Ot_Chr4_g07634
